Organism: Brassica oleracea
Source: MapMan bin assignment (PLAZA 5.0)

Genes assigned to this bin (11):
BolC6t39725H, BolC3t13244H, BolC6t38592H, BolC8t51835H, BolC8t49540H, BolC2t09051H, BolC2t11435H, BolC8t49422H, BolC5t30287H, BolC9t59140H, BolC7t44127H

MapMan bin: External stimuli response > gravity > sensing and signalling > signalling protein factor (LAZY)
Identifier: 26.3.1.2
Parent bin: External stimuli response > gravity > sensing and signalling
